MapMan bin: External stimuli response > light > UV-B light > transcriptional regulator (HY5)
Species: Marchantia polymorpha
Database: MapMan bin assignment (MapMan store resource 538)
Identifier: 26.1.3.2
Parent bin: External stimuli response > light > UV-B light

Genes assigned to this bin (1):
- mapoly0001s0021
